EMBL GEMs Rickettsia japonica YH: Cell Envelope Biosynthesis
Organism: Rickettsia japonica YH
106 reactions and 23 genes.
The model file names no subsystems; reactions are grouped by the subsystem or pathway that their identifiers have in BiGG, VMH, KEGG or MetaCyc, so a group may be only a fragment of its pathway.

reaction | equation | compartment | EC | gene rule | PMID
3OAR40: 3-oxoacyl-[acyl-carrier-protein] reductase (n-C4:0) | Acetoacetyl-ACP + H+ + NADPH <=> (3R)-3-Hydroxyacyl-[acyl-carrier protein] + NADP+ | cytosol | 1.1.1.100 | fabG [WP_014014776_1] | -
3HAD40: 3-hydroxyacyl-[acyl-carrier-protein] dehydratase (n-C4:0) | (3R)-3-Hydroxyacyl-[acyl-carrier protein] => But-2-enoyl-[acyl-carrier protein] + H2O | cytosol | 4.2.1.58 | fabZ [WP_014120435_1] | -
EAR40x: Enoyl-[acyl-carrier-protein] reductase (NADH) (n-C4:0) | But-2-enoyl-[acyl-carrier protein] + H+ + NADH => Butyryl-ACP (n-C4:0ACP) + NAD+ | cytosol | 2.3.1.- | fabI [WP_014120714_1] | -
3OAS60: 3-oxoacyl-[acyl-carrier-protein] synthase (n-C6:0) | Butyryl-ACP (n-C4:0ACP) + H+ + Malonyl-[acyl-carrier protein] => 3-Oxohexanoyl-[acyl-carrier protein] + Acyl carrier protein + CO2 | cytosol | 2.3.1.86 | fabF [WP_014014777_1] or RJP_RS06125 [WP_014014786_1] | -
3OAR60: 3-oxoacyl-[acyl-carrier-protein] reductase (n-C6:0) | 3-Oxohexanoyl-[acyl-carrier protein] + H+ + NADPH <=> (R)-3-Hydroxyhexanoyl-[acyl-carrier protein] + NADP+ | cytosol | 2.3.1.86 | fabG [WP_014014776_1] | -
3HAD60: 3-hydroxyacyl-[acyl-carrier-protein] dehydratase (n-C6:0) | (R)-3-Hydroxyhexanoyl-[acyl-carrier protein] => H2O + Trans-Hex-2-enoyl-[acyl-carrier protein] | cytosol | 4.2.1.59 | fabZ [WP_014120435_1] | -
EAR60x: Enoyl-[acyl-carrier-protein] reductase (NADH) (n-C6:0) | H+ + NADH + Trans-Hex-2-enoyl-[acyl-carrier protein] => Hexanoyl-ACP (n-C6:0ACP) + NAD+ | cytosol | 2.3.1.- | fabI [WP_014120714_1] | -
3OAS80: 3-oxoacyl-[acyl-carrier-protein] synthase (n-C8:0) | H+ + Hexanoyl-ACP (n-C6:0ACP) + Malonyl-[acyl-carrier protein] => 3-Oxooctanoyl-[acyl-carrier protein] + Acyl carrier protein + CO2 | cytosol | 2.3.1.86 | fabF [WP_014014777_1] or RJP_RS06125 [WP_014014786_1] | -
3OAR80: 3-oxoacyl-[acyl-carrier-protein] reductase (n-C8:0) | 3-Oxooctanoyl-[acyl-carrier protein] + H+ + NADPH <=> (R)-3-Hydroxyoctanoyl-[acyl-carrier protein] + NADP+ | cytosol | 2.3.1.86 | fabG [WP_014014776_1] | -
3HAD80: 3-hydroxyacyl-[acyl-carrier-protein] dehydratase (n-C8:0) | (R)-3-Hydroxyoctanoyl-[acyl-carrier protein] => H2O + Trans-Oct-2-enoyl-[acyl-carrier protein] | cytosol | 4.2.1.59 | fabZ [WP_014120435_1] | -
EAR80x: Enoyl-[acyl-carrier-protein] reductase (NADH) (n-C8:0) | H+ + NADH + Trans-Oct-2-enoyl-[acyl-carrier protein] => NAD+ + Octanoyl-ACP (n-C8:0ACP) | cytosol | 2.3.1.- | fabI [WP_014120714_1] | -
3OAS100: 3-oxoacyl-[acyl-carrier-protein] synthase (n-C10:0) | H+ + Malonyl-[acyl-carrier protein] + Octanoyl-ACP (n-C8:0ACP) => 3-Oxodecanoyl-[acyl-carrier protein] + Acyl carrier protein + CO2 | cytosol | 2.3.1.86 | fabF [WP_014014777_1] or RJP_RS06125 [WP_014014786_1] | -
3OAR100: 3-oxoacyl-[acyl-carrier-protein] reductase (n-C10:0) | 3-Oxodecanoyl-[acyl-carrier protein] + H+ + NADPH <=> (R)-3-Hydroxydecanoyl-[acyl-carrier protein] + NADP+ | cytosol | 2.3.1.86 | fabG [WP_014014776_1] | -
3HAD100: 3-hydroxyacyl-[acyl-carrier-protein] dehydratase (n-C10:0) | (R)-3-Hydroxydecanoyl-[acyl-carrier protein] => H2O + Trans-Dec-2-enoyl-[acyl-carrier protein] | cytosol | 4.2.1.59 | fabZ [WP_014120435_1] | -
EAR100x: Enoyl-[acyl-carrier-protein] reductase (NADH) (n-C10:0) | H+ + NADH + Trans-Dec-2-enoyl-[acyl-carrier protein] => Decanoyl-ACP (n-C10:0ACP) + NAD+ | cytosol | 2.3.1.- | fabI [WP_014120714_1] | -
3OAS120: 3-oxoacyl-[acyl-carrier-protein] synthase (n-C12:0) | Decanoyl-ACP (n-C10:0ACP) + H+ + Malonyl-[acyl-carrier protein] => 3-Oxododecanoyl-[acyl-carrier protein] + Acyl carrier protein + CO2 | cytosol | 2.3.1.86 | fabF [WP_014014777_1] or RJP_RS06125 [WP_014014786_1] | -
3OAR120: 3-oxoacyl-[acyl-carrier-protein] reductase (n-C12:0) | 3-Oxododecanoyl-[acyl-carrier protein] + H+ + NADPH <=> (R)-3-Hydroxydodecanoyl-[acyl-carrier protein] + NADP+ | cytosol | 2.3.1.86 | fabG [WP_014014776_1] | -
3HAD120: 3-hydroxyacyl-[acyl-carrier-protein] dehydratase (n-C12:0) | (R)-3-Hydroxydodecanoyl-[acyl-carrier protein] => H2O + Trans-Dodec-2-enoyl-[acyl-carrier protein] | cytosol | 4.2.1.59 | fabZ [WP_014120435_1] | -
EAR120x: Enoyl-[acyl-carrier-protein] reductase (NADH) (n-C12:0) | H+ + NADH + Trans-Dodec-2-enoyl-[acyl-carrier protein] => Dodecanoyl-ACP (n-C12:0ACP) + NAD+ | cytosol | 2.3.1.- | fabI [WP_014120714_1] | -
3OAS140: 3-oxoacyl-[acyl-carrier-protein] synthase (n-C14:0) | Dodecanoyl-ACP (n-C12:0ACP) + H+ + Malonyl-[acyl-carrier protein] => 3-Oxotetradecanoyl-[acyl-carrier protein] + Acyl carrier protein + CO2 | cytosol | 2.3.1.86 | fabF [WP_014014777_1] or RJP_RS06125 [WP_014014786_1] | -
3OAR140: 3-oxoacyl-[acyl-carrier-protein] reductase (n-C14:0) | 3-Oxotetradecanoyl-[acyl-carrier protein] + H+ + NADPH <=> (R)-3-Hydroxytetradecanoyl-[acyl-carrier protein] + NADP+ | cytosol | 2.3.1.86 | fabG [WP_014014776_1] | -
3HAD140: 3-hydroxyacyl-[acyl-carrier-protein] dehydratase (n-C14:0) | (R)-3-Hydroxytetradecanoyl-[acyl-carrier protein] => H2O + Trans-Tetradec-2-enoyl-[acyl-carrier protein] | cytosol | 4.2.1.59 | fabZ [WP_014120435_1] | -
EAR140x: Enoyl-[acyl-carrier-protein] reductase (NADH) (n-C14:0) | H+ + NADH + Trans-Tetradec-2-enoyl-[acyl-carrier protein] => Myristoyl-ACP (n-C14:0ACP) + NAD+ | cytosol | 2.3.1.- | fabI [WP_014120714_1] | -
3OAS160: 3-oxoacyl-[acyl-carrier-protein] synthase (n-C16:0) | H+ + Malonyl-[acyl-carrier protein] + Myristoyl-ACP (n-C14:0ACP) => 3-Oxohexadecanoyl-[acyl-carrier protein] + Acyl carrier protein + CO2 | cytosol | 2.3.1.86 | fabF [WP_014014777_1] or RJP_RS06125 [WP_014014786_1] | -
3OAR160: 3-oxoacyl-[acyl-carrier-protein] reductase (n-C16:0) | 3-Oxohexadecanoyl-[acyl-carrier protein] + H+ + NADPH <=> R-3-hydroxypalmitoyl-[acyl-carrier protein] + NADP+ | cytosol | 2.3.1.86 | fabG [WP_014014776_1] | -
3HAD160: 3-hydroxyacyl-[acyl-carrier-protein] dehydratase (n-C16:0) | R-3-hydroxypalmitoyl-[acyl-carrier protein] => H2O + Trans-Hexadec-2-enoyl-[acyl-carrier protein] | cytosol | 4.2.1.59 | fabZ [WP_014120435_1] | -
EAR160x: Enoyl-[acyl-carrier-protein] reductase (NADH) (n-C16:0) | H+ + NADH + Trans-Hexadec-2-enoyl-[acyl-carrier protein] => NAD+ + Palmitoyl-ACP (n-C16:0ACP) | cytosol | 1.3.1.9 | fabI [WP_014120714_1] | -
3OAS180: 3-oxoacyl-[acyl-carrier-protein] synthase (n-C18:0) | H+ + Malonyl-[acyl-carrier protein] + Palmitoyl-ACP (n-C16:0ACP) => 3-Oxooctadecanoyl-[acyl-carrier protein] + Acyl carrier protein + CO2 | cytosol | 2.3.1.41 | fabF [WP_014014777_1] or RJP_RS06125 [WP_014014786_1] | -
3OAR180: 3-oxoacyl-[acyl-carrier-protein] reductase (n-C18:0) | 3-Oxooctadecanoyl-[acyl-carrier protein] + H+ + NADPH <=> (R)-3-Hydroxyoctadecanoyl-[acyl-carrier protein] + NADP+ | cytosol | 1.1.1.100 | fabG [WP_014014776_1] | -
3HAD180: 3-hydroxyacyl-[acyl-carrier-protein] dehydratase (n-C18:0) | (R)-3-Hydroxyoctadecanoyl-[acyl-carrier protein] => H2O + Trans-octadec-2-enoyl-[acyl-carrier protein] | cytosol | 4.2.1.61 | fabZ [WP_014120435_1] | -
EAR180x: Enoyl-[acyl-carrier-protein] reductase (NADH) (n-C18:0) | H+ + NADH + Trans-octadec-2-enoyl-[acyl-carrier protein] => NAD+ + Octadecanoyl-ACP (n-C18:0ACP) | cytosol | 1.3.1.9 | fabI [WP_014120714_1] | -
EAR180y: Enoyl-[acyl-carrier-protein] reductase (NADPH) (n-C18:0) | H+ + NADPH + Trans-octadec-2-enoyl-[acyl-carrier protein] => NADP+ + Octadecanoyl-ACP (n-C18:0ACP) | cytosol | 1.3.1.10 | fabI [WP_014120714_1] | -
AACPS1: Acyl-[acyl-carrier-protein] synthetase (n-C14:0) | Acyl carrier protein + ATP + Tetradecanoate (n-C14:0) => AMP + Myristoyl-ACP (n-C14:0ACP) + Diphosphate | cytosol | 6.2.1.20 | RJP_RS04740 [WP_024704613_1] or (WP_004997429.1 and RJP_RS04740 [WP_024704613_1]) | -
AACPS2: Acyl-[acyl-carrier-protein] synthetase  (n-C14:1) | Acyl carrier protein + ATP + Tetradecenoate (n-C14:1) => AMP + Diphosphate + Cis-tetradec-7-enoyl-[acyl-carrier protein] (n-C14:1) | cytosol | 6.2.1.20 | RJP_RS04740 [WP_024704613_1] or (WP_004997429.1 and RJP_RS04740 [WP_024704613_1]) | -
3OAS161: 3-oxoacyl-[acyl-carrier-protein] synthase (n-C16:1) | H+ + Malonyl-[acyl-carrier protein] + Cis-tetradec-7-enoyl-[acyl-carrier protein] (n-C14:1) => 3-oxo-cis-palm-9-eoyl-[acyl-carrier protein] + Acyl carrier protein + CO2 | cytosol | 2.3.1.41 | fabF [WP_014014777_1] or RJP_RS06125 [WP_014014786_1] | -
3OAR161: 3-oxoacyl-[acyl-carrier-protein] reductase (n-C16:1) | 3-oxo-cis-palm-9-eoyl-[acyl-carrier protein] + H+ + NADPH => (R)-3-hydroxy-cis-palm-9-eoyl-[acyl-carrier protein] + NADP+ | cytosol | 1.1.1.100 | fabG [WP_014014776_1] | -
3HAD161: 3-hydroxyacyl-[acyl-carrier-protein] dehydratase (n-C16:1) | (R)-3-hydroxy-cis-palm-9-eoyl-[acyl-carrier protein] => H2O + Trans-3-cis-9-palmitoleoyl-[acyl-carrier protein] | cytosol | 4.2.1.61 | fabZ [WP_014120435_1] | -
EAR161x: Enoyl-[acyl-carrier-protein] reductase (NADH) (n-C16:1) | H+ + NADH + Trans-3-cis-9-palmitoleoyl-[acyl-carrier protein] => Cis-hexadec-9-enoyl-[acyl-carrier protein] (n-C16:1) + NAD+ | cytosol | 1.3.1.9 | fabI [WP_014120714_1] | -
3OAS181: 3-oxoacyl-[acyl-carrier-protein] synthase (n-C18:1) | H+ + Cis-hexadec-9-enoyl-[acyl-carrier protein] (n-C16:1) + Malonyl-[acyl-carrier protein] => 3-oxo-cis-vacc-11-enoyl-[acyl-carrier protein] + Acyl carrier protein + CO2 | cytosol | 2.3.1.179 | fabF [WP_014014777_1] or RJP_RS06125 [WP_014014786_1] | -
3OAR181: 3-oxoacyl-[acyl-carrier-protein] reductase (n-C18:1) | 3-oxo-cis-vacc-11-enoyl-[acyl-carrier protein] + H+ + NADPH => (R)-3-hydroxy-cis-vacc-11-enoyl-[acyl-carrier protein] + NADP+ | cytosol | 1.1.1.100 | fabG [WP_014014776_1] | -
3HAD181: 3-hydroxyacyl-[acyl-carrier-protein] dehydratase (n-C18:1) | (R)-3-hydroxy-cis-vacc-11-enoyl-[acyl-carrier protein] => H2O + Trans-3-cis-11-vacceoyl-[acyl-carrier protein] | cytosol | 4.2.1.61 | fabZ [WP_014120435_1] | -
EAR181x: Enoyl-[acyl-carrier-protein] reductase (NADH) (n-C18:1) | H+ + NADH + Trans-3-cis-11-vacceoyl-[acyl-carrier protein] => NAD+ + Cis-octadec-11-enoyl-[acyl-carrier protein] (n-C18:1) | cytosol | 1.3.1.9 | fabI [WP_014120714_1] | -
EAR181y: Enoyl-[acyl-carrier-protein] reductase (NADPH) (n-C18:1) | H+ + NADPH + Trans-3-cis-11-vacceoyl-[acyl-carrier protein] => NADP+ + Cis-octadec-11-enoyl-[acyl-carrier protein] (n-C18:1) | cytosol | 1.3.1.10 | fabI [WP_014120714_1] | -
AACPS3: Acyl-[acyl-carrier-protein] synthetase  (n-C16:0) | Acyl carrier protein + ATP + Hexadecanoate (n-C16:0) => AMP + Palmitoyl-ACP (n-C16:0ACP) + Diphosphate | cytosol | 6.2.1.20 | RJP_RS04740 [WP_024704613_1] or (WP_004997429.1 and RJP_RS04740 [WP_024704613_1]) | -
AACPS4: Acyl-[acyl-carrier-protein] synthetase  (n-C16:1) | Acyl carrier protein + ATP + Hexadecenoate (n-C16:1) => AMP + Cis-hexadec-9-enoyl-[acyl-carrier protein] (n-C16:1) + Diphosphate | cytosol | - | RJP_RS04740 [WP_024704613_1] or (WP_004997429.1 and RJP_RS04740 [WP_024704613_1]) | -
AACPS5: Acyl-[acyl-carrier-protein] synthetase  (n-C18:1) | Acyl carrier protein + ATP + Octadecenoate (n-C18:1) => AMP + Cis-octadec-11-enoyl-[acyl-carrier protein] (n-C18:1) + Diphosphate | cytosol | - | RJP_RS04740 [WP_024704613_1] or (WP_004997429.1 and RJP_RS04740 [WP_024704613_1]) | -
AACPS6: Acyl-[acyl-carrier-protein] synthetase  (n-C18:0) | Acyl carrier protein + ATP + Octadecanoate (n-C18:0) => AMP + Octadecanoyl-ACP (n-C18:0ACP) + Diphosphate | cytosol | 6.2.1.20 | WP_004997429.1 and RJP_RS04740 [WP_024704613_1] | -
AACPS7: Acyl-[acyl-carrier-protein] synthetase  (n-C12:0) | Acyl carrier protein + ATP + Dodecanoate (n-C12:0) => AMP + Dodecanoyl-ACP (n-C12:0ACP) + Diphosphate | cytosol | 6.2.1. | WP_004997429.1 and RJP_RS04740 [WP_024704613_1] | -
AACPS8: Acyl-[acyl-carrier-protein] synthetase  (n-C10:0) | Acyl carrier protein + ATP + Decanoate (n-C10:0) => AMP + Decanoyl-ACP (n-C10:0ACP) + Diphosphate | cytosol | 6.2.1.20 | WP_004997429.1 and RJP_RS04740 [WP_024704613_1] | -
FA100ACPHi: Fatty-acyl-ACP hydrolase | Decanoyl-ACP (n-C10:0ACP) + H2O => Acyl carrier protein + Decanoate (n-C10:0) + H+ | cytosol | 3.1.2.21 | - | -
AACPS9: Acyl-[acyl-carrier-protein] synthetase  (n-C8:0) | Acyl carrier protein + ATP + Octanoate (n-C8:0) => AMP + Octanoyl-ACP (n-C8:0ACP) + Diphosphate | cytosol | 6.2.1. | WP_004997429.1 and RJP_RS04740 [WP_024704613_1] | -
FA80ACPHi: Fatty-acyl-ACP hydrolase | H2O + Octanoyl-ACP (n-C8:0ACP) => Acyl carrier protein + H+ + Octanoate (n-C8:0) | cytosol | 3.1.2.21 | - | -
EAR161y: Enoyl-[acyl-carrier-protein] reductase (NADPH) (n-C16:1) | H+ + NADPH + Trans-3-cis-9-palmitoleoyl-[acyl-carrier protein] => Cis-hexadec-9-enoyl-[acyl-carrier protein] (n-C16:1) + NADP+ | cytosol | 1.3.1.10 | fabI [WP_014120714_1] | -
EAR160y: Enoyl-[acyl-carrier-protein] reductase (NADPH) (n-C16:0) | H+ + NADPH + Trans-Hexadec-2-enoyl-[acyl-carrier protein] => NADP+ + Palmitoyl-ACP (n-C16:0ACP) | cytosol | 1.3.1.10 | fabI [WP_014120714_1] | -
EAR140y: Enoyl-[acyl-carrier-protein] reductase (NADPH) (n-C14:0) | H+ + NADPH + Trans-Tetradec-2-enoyl-[acyl-carrier protein] => Myristoyl-ACP (n-C14:0ACP) + NADP+ | cytosol | 2.3.1.86 | fabI [WP_014120714_1] | -
EAR120y: Enoyl-[acyl-carrier-protein] reductase (NADPH) (n-C12:0) | H+ + NADPH + Trans-Dodec-2-enoyl-[acyl-carrier protein] => Dodecanoyl-ACP (n-C12:0ACP) + NADP+ | cytosol | 2.3.1.86 | fabI [WP_014120714_1] | -
EAR100y: Enoyl-[acyl-carrier-protein] reductase (NADPH) (n-C10:0) | H+ + NADPH + Trans-Dec-2-enoyl-[acyl-carrier protein] => Decanoyl-ACP (n-C10:0ACP) + NADP+ | cytosol | 2.3.1.86 | fabI [WP_014120714_1] | -
T2DECAI: Trans-2-decenoyl-ACP isomerase | Trans-Dec-2-enoyl-[acyl-carrier protein] <=> Cis-dec-3-enoyl-[acyl-carrier protein] (n-C10:1) | cytosol | - | fabZ [WP_014120435_1] | -
3OAS121: 3-oxoacyl-[acyl-carrier-protein] synthase (n-C12:1) | Cis-dec-3-enoyl-[acyl-carrier protein] (n-C10:1) + H+ + Malonyl-[acyl-carrier protein] => 3-oxo-cis-dodec-5-enoyl-[acyl-carrier protein] + Acyl carrier protein + CO2 | cytosol | 2.3.1.41 | fabF [WP_014014777_1] or RJP_RS06125 [WP_014014786_1] | -
3OAR121: 3-oxoacyl-[acyl-carrier-protein] reductase (n-C12:1) | 3-oxo-cis-dodec-5-enoyl-[acyl-carrier protein] + H+ + NADPH => (R)-3-hydroxy-cis-dodec-5-enoyl-[acyl-carrier protein] + NADP+ | cytosol | 1.1.1.100 | fabG [WP_014014776_1] | -
3HAD121: 3-hydroxyacyl-[acyl-carrier-protein] dehydratase (n-C12:1) | (R)-3-hydroxy-cis-dodec-5-enoyl-[acyl-carrier protein] => H2O + Trans-3-cis-5-dodecenoyl-[acyl-carrier protein] | cytosol | 4.2.1.61 | fabZ [WP_014120435_1] | -
EAR121x: Enoyl-[acyl-carrier-protein] reductase (NADH) (n-C12:1) | H+ + NADH + Trans-3-cis-5-dodecenoyl-[acyl-carrier protein] => Cis-dodec-5-enoyl-[acyl-carrier protein] (n-C12:1) + NAD+ | cytosol | 1.3.1.9 | fabI [WP_014120714_1] | -
3OAS141: 3-oxoacyl-[acyl-carrier-protein] synthase (n-C14:1) | Cis-dodec-5-enoyl-[acyl-carrier protein] (n-C12:1) + H+ + Malonyl-[acyl-carrier protein] => 3-oxo-cis-myristol-7-eoyl-[acyl-carrier protein] + Acyl carrier protein + CO2 | cytosol | 2.3.1.41 | fabF [WP_014014777_1] or RJP_RS06125 [WP_014014786_1] | -
3OAR141: 3-oxoacyl-[acyl-carrier-protein] reductase (n-C14:1) | 3-oxo-cis-myristol-7-eoyl-[acyl-carrier protein] + H+ + NADPH => (R)-3-hydroxy-cis-myristol-7-eoyl-[acyl-carrier protein] + NADP+ | cytosol | 1.1.1.100 | fabG [WP_014014776_1] | -
3HAD141: 3-hydroxyacyl-[acyl-carrier-protein] dehydratase (n-C14:1) | (R)-3-hydroxy-cis-myristol-7-eoyl-[acyl-carrier protein] => H2O + Trans-3-cis-7-myristoleoyl-[acyl-carrier protein] | cytosol | 4.2.1.61 | fabZ [WP_014120435_1] | -
EAR141x: Enoyl-[acyl-carrier-protein] reductase (NADH) (n-C14:1) | H+ + NADH + Trans-3-cis-7-myristoleoyl-[acyl-carrier protein] => NAD+ + Cis-tetradec-7-enoyl-[acyl-carrier protein] (n-C14:1) | cytosol | 1.3.1.9 | fabI [WP_014120714_1] | -
EAR141y: Enoyl-[acyl-carrier-protein] reductase (NADPH) (n-C14:1) | H+ + NADPH + Trans-3-cis-7-myristoleoyl-[acyl-carrier protein] => NADP+ + Cis-tetradec-7-enoyl-[acyl-carrier protein] (n-C14:1) | cytosol | 1.3.1.10 | fabI [WP_014120714_1] | -
EAR121y: Enoyl-[acyl-carrier-protein] reductase (NADPH) (n-C12:1) | H+ + NADPH + Trans-3-cis-5-dodecenoyl-[acyl-carrier protein] => Cis-dodec-5-enoyl-[acyl-carrier protein] (n-C12:1) + NADP+ | cytosol | 1.3.1.10 | fabI [WP_014120714_1] | -
EAR80y: Enoyl-[acyl-carrier-protein] reductase (NADPH) (n-C8:0) | H+ + NADPH + Trans-Oct-2-enoyl-[acyl-carrier protein] => NADP+ + Octanoyl-ACP (n-C8:0ACP) | cytosol | 2.3.1.86 | fabI [WP_014120714_1] | -
EAR60y: Enoyl-[acyl-carrier-protein] reductase (NADPH) (n-C6:0) | H+ + NADPH + Trans-Hex-2-enoyl-[acyl-carrier protein] => Hexanoyl-ACP (n-C6:0ACP) + NADP+ | cytosol | 2.3.1.86 | fabI [WP_014120714_1] | -
EAR40y: Enoyl-[acyl-carrier-protein] reductase (NADPH) (n-C4:0) | But-2-enoyl-[acyl-carrier protein] + H+ + NADPH => Butyryl-ACP (n-C4:0ACP) + NADP+ | cytosol | 2.3.1.86 | fabI [WP_014120714_1] | -
ALAALAr: D-alanine-D-alanine ligase (reversible) | 2 D-Alanine + ATP <=> ADP + D-Alanyl-D-alanine + H+ + Phosphate | cytosol | 6.3.2.4 | RJP_RS01795 [WP_014120615_1] | -
UGMDDS: UDP-N-acetylmuramoyl-L-alanyl-D-glutamyl-meso-2,6-diaminopimeloyl-D-alanyl-D-alanine synthetase | D-Alanyl-D-alanine + ATP + UDP-N-acetylmuramoyl-L-alanyl-D-gamma-glutamyl-meso-2,6-diaminopimelate => ADP + H+ + Phosphate + UDP-N-acetylmuramoyl-L-alanyl-D-glutamyl-meso-2,6-diaminopimeloyl-D-alanyl-D-alanine | cytosol | 6.3.2.10 | RJP_RS04980 [WP_014120971_1] | -
PAPPT3: Phospho-N-acetylmuramoyl-pentapeptide-transferase (meso-2,6-diaminopimelate) | Undecaprenyl phosphate + UDP-N-acetylmuramoyl-L-alanyl-D-glutamyl-meso-2,6-diaminopimeloyl-D-alanyl-D-alanine => Undecaprenyl-diphospho-N-acetylmuramoyl-L-alanyl-D-glutamyl-meso-2,6-diaminopimeloyl-D-alanyl-D-alanine + UMP | cytosol | 2.7.8.13 | mraY [WP_014120972_1] | -
UAGPT3: UDP-N-acetylglucosamine-N-acetylmuramyl-(pentapeptide)pyrophosphoryl-undecaprenol N-acetylglucosamine transferase | UDP-N-acetyl-D-glucosamine + Undecaprenyl-diphospho-N-acetylmuramoyl-L-alanyl-D-glutamyl-meso-2,6-diaminopimeloyl-D-alanyl-D-alanine => H+ + Undecaprenyl-diphospho-N-acetylmuramoyl-(N-acetylglucosamine)-L-ala-D-glu-meso-2,6-diaminopimeloyl-D-ala-D-ala + UDP | cytosol | 2.4.1.227 | murG [WP_014120760_1] | -
FACOAL141t2pp: Fatty-acid-CoA ligase (tetradecenoate transport via vectoral Co-A coupling) | ATP [cytosol] + CoA [cytosol] + H+ [periplasm] + Tetradecenoate (n-C14:1) [periplasm] => AMP [cytosol] + H+ [cytosol] + Diphosphate [cytosol] + Tetradecenoyl-CoA (n-C14:1CoA) [cytosol] | several | - | - | -
FACOAE141: Fatty-acid-CoA thioesterase (tetradecenoate) | H2O + Tetradecenoyl-CoA (n-C14:1CoA) => CoA + H+ + Tetradecenoate (n-C14:1) | cytosol | - | - | -
FACOAL160t2pp: Fatty-acid-CoA ligase (hexadecanoate transport via vectoral Co-A coupling) | ATP [cytosol] + CoA [cytosol] + H+ [periplasm] + Hexadecanoate (n-C16:0) [periplasm] => AMP [cytosol] + H+ [cytosol] + Palmitoyl-CoA (n-C16:0CoA) [cytosol] + Diphosphate [cytosol] | several | - | - | -
FACOAL161t2pp: Fatty-acid-CoA ligase (hexadecenoate transport via vectoral Co-A coupling) | ATP [cytosol] + CoA [cytosol] + H+ [periplasm] + Hexadecenoate (n-C16:1) [periplasm] => AMP [cytosol] + H+ [cytosol] + Hexadecenoyl-CoA (n-C16:1CoA) [cytosol] + Diphosphate [cytosol] | several | - | - | -
FACOAE161: Fatty-acid-CoA thioesterase (hexadecenoate) | H2O + Hexadecenoyl-CoA (n-C16:1CoA) => CoA + H+ + Hexadecenoate (n-C16:1) | cytosol | - | - | -
G1PCTYT: Alpha-D-glucose cytidylyltransferase | CTP + D-Glucose 1-phosphate + H+ <=> Diphosphate + CDP-glucose | cytosol | 2.7.7.33 | - | -
CDPGLC46DH: CDP glucose 4 6 dehydratase | CDP-glucose => H2O + CDP-4-dehydro-6-deoxy-D-glucose | cytosol | 4.2.1.45 | - | -
CDP4D6DGLCRx: CDP 4 dehydro 6 deoxyglucose reductase | H+ + NADH + CDP-4-dehydro-6-deoxy-D-glucose => H2O + NAD+ + CDP-4-dehydro-3-6-dideoxy-D-glucose | cytosol | - | - | -
CDPABEQS: CDP abequose synthase | H+ + NADH + CDP-4-dehydro-3-6-dideoxy-D-glucose => NAD+ + CDP-abequose | cytosol | - | - | -
G1PTT: Glucose-1-phosphate thymidylyltransferase | DTTP + D-Glucose 1-phosphate + H+ => DTDPglucose + Diphosphate | cytosol | 2.7.7.24 | RJP_RS00030 [WP_014120432_1] | -
TDPGDH: DTDPglucose 4,6-dehydratase | DTDPglucose => DTDP-4-dehydro-6-deoxy-D-glucose + H2O | cytosol | 4.2.1.46 | RJP_RS00025 [WP_014013721_1] or capD [WP_014014155_1] | -
TDPDRE: DTDP-4-dehydrorhamnose 3,5-epimerase | DTDP-4-dehydro-6-deoxy-D-glucose => DTDP-4-dehydro-6-deoxy-L-mannose | cytosol | 5.1.3.13 | - | -
TDPDRR: DTDP-4-dehydrorhamnose reductase | DTDP-4-dehydro-6-deoxy-L-mannose + H+ + NADPH => DTDP-L-rhamnose + NADP+ | cytosol | 1.1.1.133 | RJP_RS02455 [WP_014120691_1] | -
GALUi: UTP-glucose-1-phosphate uridylyltransferase (irreversible) | D-Glucose 1-phosphate + H+ + UTP => Diphosphate + UDPglucose | cytosol | 2.7.7.9 | - | -
UDPGD: UDPglucose 6-dehydrogenase | H2O + 2 NAD+ + UDPglucose => 3 H+ + 2 NADH + UDP-D-glucuronate | cytosol | 1.1.1.22 | RJP_RS06185 [WP_014121093_1] | -
MAN1PT2: Mannose-1-phosphate guanylyltransferase (GDP) | GDP + H+ + D-Mannose 1-phosphate => GDP-D-mannose + Phosphate | cytosol | 2.7.7.22 | WP_024704332.1 | -
MDDCP1ex: Murein D,D-carboxypeptidase (murein5px4p) (periplasm) | H2O + Two disacharide linked murein units, pentapeptide crosslinked tetrapeptide (A2pm->D-ala) (middle of chain) => D-Alanine + Two disacharide linked murein units, tetrapeptide corsslinked tetrapeptide (A2pm->D-ala) (middle of chain) | extracellular space | 3.4.16.4 | RJP_RS02865 [WP_014120741_1] | -
MDDCP2ex: Murein D,D-carboxypeptidase (murein5px4px4p) (periplasm) | H2O + Three disacharide linked murein units (pentapeptide crosslinked tetrapeptide (A2pm->D-ala) tetrapeptide corsslinked tetrapeptide (A2pm->D-ala)) (middle of chain) => D-Alanine + Three disacharide linked murein units (tetrapeptide crosslinked tetrapeptide (A2pm->D-ala) & tetrapeptide corsslinked tetrapeptide (A2pm->D-ala)) (middle of chain) | extracellular space | 3.4.16.4 | RJP_RS02865 [WP_014120741_1] | -
MDDCP3ex: Murein D,D-carboxypeptidase (murein5p5p) (periplasm) | H2O + Two linked disacharide pentapeptide murein units (uncrosslinked, middle of chain) => D-Alanine + Two linked disacharide pentapeptide and tetrapeptide murein units (uncrosslinked, middle of chain) | extracellular space | 3.4.16.4 | RJP_RS02865 [WP_014120741_1] | -
MDDCP4ex: Murein D,D-carboxypeptidase (murein5p4p) (periplasm) | H2O + Two linked disacharide pentapeptide and tetrapeptide murein units (uncrosslinked, middle of chain) => D-Alanine + Two linked disacharide tetrapeptide murein units (uncrosslinked, middle of chain) | extracellular space | 3.4.16.4 | RJP_RS02865 [WP_014120741_1] | -
MDDCP5ex: Murein D,D-carboxypeptidase (murein5p3p) (periplasm) | H2O + Two linked disacharide pentapeptide and tripeptide murein units (uncrosslinked, middle of chain) => D-Alanine + Two linked disacharide tetrapeptide and tripeptide murein units (uncrosslinked, middle of chain) | extracellular space | 3.4.16.4 | RJP_RS02865 [WP_014120741_1] | -
OACT: O-antigen Acetyl-Transferase | Acetyl-CoA + Undecaprenyl diphosphate galactose-rhamnose-mannose-abequose => CoA + Undecaprenyl diphosphate galactose-rhamnose-mannose-abequose-acetyl | cytosol | - | - | -
PLIPA1: Phospholipase A (phosphatidylglycerol) | H2O + 0.02 Phosphatidylglycerol (Ecoli) => H+ + 0.36 Hexadecanoate (n-C16:0) + 0.07 Hexadecenoate (n-C16:1) + 0.5 Octadecenoate (n-C18:1) + 0.02 Tetradecanoate (n-C14:0) + 0.05 Tetradecenoate (n-C14:1) + 0.02 Acyl-glycerophosphoglycerol (E.coli) | cytosol | - | - | -
LPLIPA1: Lysophospholipase L (acyl-glycerophosphoglycerol) | H2O + 0.02 Acyl-glycerophosphoglycerol (E.coli) => Glycerophosphoglycerol + H+ + 0.36 Hexadecanoate (n-C16:0) + 0.07 Hexadecenoate (n-C16:1) + 0.5 Octadecenoate (n-C18:1) + 0.02 Tetradecanoate (n-C14:0) + 0.05 Tetradecenoate (n-C14:1) | cytosol | - | - | -
UAGDP: UDP-N-acetylglucosamine diphosphorylase | N-Acetyl-D-glucosamine 1-phosphate + H+ + UTP => Diphosphate + UDP-N-acetyl-D-glucosamine | cytosol | 2.7.7.23 | RJP_RS03770 [WP_014120842_1] | -
UAGCVT: UDP-N-acetylglucosamine 1-carboxyvinyltransferase | Phosphoenolpyruvate + UDP-N-acetyl-D-glucosamine => Phosphate + UDP-N-acetyl-3-O-(1-carboxyvinyl)-D-glucosamine | cytosol | 2.5.1.7 | murA [WP_014014530_1] | -
UAPGR: UDP-N-acetylenolpyruvoylglucosamine reductase | H+ + NADPH + UDP-N-acetyl-3-O-(1-carboxyvinyl)-D-glucosamine => NADP+ + UDP-N-acetylmuramate | cytosol | 1.3.1.98 | murB [WP_014120614_1] | -
UAMAS: UDP-N-acetylmuramoyl-L-alanine synthetase | L-Alanine + ATP + UDP-N-acetylmuramate => ADP + H+ + Phosphate + UDP-N-acetylmuramoyl-L-alanine | cytosol | 6.3.2.8 | murC [WP_014014035_1] | -
UAMAGS: UDP-N-acetylmuramoyl-L-alanyl-D-glutamate synthetase | ATP + D-Glutamate + UDP-N-acetylmuramoyl-L-alanine => ADP + H+ + Phosphate + UDP-N-acetylmuramoyl-L-alanyl-D-glutamate | cytosol | 6.3.2.9 | - | -
UAAGDS: UDP-N-acetylmuramoyl-L-alanyl-D-glutamyl-meso-2,6-diaminopimelate synthetase | Meso-2,6-Diaminoheptanedioate + ATP + UDP-N-acetylmuramoyl-L-alanyl-D-glutamate => ADP + H+ + Phosphate + UDP-N-acetylmuramoyl-L-alanyl-D-gamma-glutamyl-meso-2,6-diaminopimelate | cytosol | 6.3.2.13 | RJP_RS04975 [WP_014120970_1] | -
UDCPDP: Undecaprenyl-diphosphatase | H2O + Undecaprenyl diphosphate => H+ + Phosphate + Undecaprenyl phosphate | cytosol | - | - | -